Photosynthesis > photophosphorylation > photosystem II > repair and reassembly cycle > protease (FtsH1/5)
Solanum lycopersicum, MapMan bin assignment (MapMan store resource 539)

Identifier: 1.1.1.4.1
Parent bin: Photosynthesis > photophosphorylation > photosystem II > repair and reassembly cycle

Genes assigned to this bin (1):
- LOC100037730 (FtsH-like protein precursor)
